7,8-dihydroneopterin triphosphate biosynthesis in Danaus plexippus plexippus

Class: Cofactor biosynthesis. Proteins placed by automatic annotation (unreviewed entries).

Sub-pathway: 7,8-dihydroneopterin triphosphate from GTP
Step 1 of 1: GTP cyclohydrolase I (EC 3.5.4.16). Genes: KGM_212548 (A0A212FFR9)
  GTP + H2O = 7,8-dihydroneopterin 3'-triphosphate + formate + H(+) [RHEA:17473]
